Phospholipid metabolism in Micromonospora kangleipakensis

Class: Lipid metabolism. Proteins placed by automatic annotation (unreviewed entries).

Member: phosphate acyltransferase (EC 2.3.1.274). Genes: plsX (EV384_2366, A0A4Q8B8A3)
  a fatty acyl-[ACP] + phosphate = an acyl phosphate + holo-[ACP] [RHEA:42292]
Other members. Genes: EV384_2517 (A0A4Q8BA85), EV384_4322 (A0A4Q8BEH8)
